Reactions with no subsystem in Bacteroides pectinophilus ATCC 43243
Subsystem of AGORA2 Bacteroides pectinophilus ATCC 43243, a genome-scale metabolic model of Bacteroides pectinophilus ATCC 43243, version 2.01. It holds 3 reactions and 19 genes.

1. ATP synthase (four protons for one ATP) (ATPS4), EC 3.6.3.14
   ADP [cytosol] + 4 proton [extracellular space] + hydrogenphosphate [cytosol] => ATP [cytosol] + Water [cytosol] + 3 proton [cytosol]
   Genes: (483218.5.peg.1002 and 483218.5.peg.1003 and 483218.5.peg.1004 and 483218.5.peg.1005 and 483218.5.peg.1006 and 483218.5.peg.1007 and 483218.5.peg.1008 and 483218.5.peg.1009 and 483218.5.peg.1010 and 483218.5.peg.1011) or (483218.5.peg.676 and 483218.5.peg.677 and 483218.5.peg.678 and 483218.5.peg.679 and 483218.5.peg.680 and 483218.5.peg.681 and 483218.5.peg.682 and 483218.5.peg.683)

2. Aerobic reductase, extracellular (Riboflavin) (CYFO)
   O2 + 2 Reduced riboflavin => 2 Water + 2 Riboflavin  (extracellular space)
   Genes: 483218.5.616_21.peg

3. biomass536
   0.0078094 acyl carrier protein + 0.029088 Peptidoglycan polymer (n subunits) + 0.50006 L-alanine + 0.0078094 S-Adenosyl-L-methionine + 0.28827 L-arginine + 0.23468 L-asparagine + 0.23468 L-aspartate + 40.1701 ATP + 0.0078094 calcium(2+) + 0.0078094 Chloride + 0.0078094 Coenzyme A + 0.0078094 Co2+ + 0.12988 CTP + 0.0078094 Cu2+ + 0.08898 L-cysteine + 0.011747 dATP + 0.011747 dCTP + 0.011747 dGTP + DNA replication + 0.011747 dTTP + 0.0078094 Flavin adenine dinucleotide oxidized + 0.0078094 Fe2+ + 0.0078094 Fe3+ + 0.25601 L-glutamine + 0.25601 L-glutamate + 0.5958 Glycine + 0.001806 glycerol teichoic acid (n=45), linked, unsubstituted + 0.001806 glycerol teichoic acid (n=45), linked, D-ala substituted + 0.001806 glycerol teichoic acid (n=45), linked, glucose substituted + 0.2091 GTP + 34.7965 Water + 0.092623 L-histidine + 0.28255 L-isoleucine + 0.0078094 potassium + 0.43866 L-leucine + 0.33355 L-lysine + 0.14934 L-methionine + 0.0078094 magnesium + 0.0078094 Mn2+ + 0.0078094 Nicotinamide adenine dinucleotide + 0.0078094 Nicotinamide adenine dinucleotide phosphate + 0.18056 L-phenylalanine + 0.21543 L-proline + Protein biosynthesis + 0.0078094 Pyridoxal 5-phosphate + 0.0078094 Riboflavin + RNA transcription + 0.2097 L-serine + 0.0078094 sulfate + 0.001885 minor teichoic acid (acetylgalactosamine glucose phosphate, n=30) + 0.24665 L-threonine + 0.055157 L-tryptophan + 0.13425 L-tyrosine + 0.029088 Undecaprenyl diphosphate + 0.001806 UDP-D-glucuronate + 0.14027 UTP + 0.4116 L-valine + 0.0078094 Zinc => 0.029088 Peptidoglycan polymer (n-1 subunits) + 40 ADP + 0.0078094 apoprotein + Produced biomass + 40 proton + 39.9922 hydrogenphosphate + 0.6024 Diphosphate  (cytosol)